Organism: Nonomuraea jabiensis. Proteins placed by automatic annotation (unreviewed entries).

Sub-pathway: L-glutamate from L-proline
Step 1 of 2: proline dehydrogenase (EC 1.5.5.2). Genes: HD596_003180 (A0A7W9G3E0), HD596_006708 (A0A7W9LDL9)
  L-proline + a quinone = (S)-1-pyrroline-5-carboxylate + a quinol + H(+) [RHEA:23784]
Step 2 of 2: L-glutamate gamma-semialdehyde dehydrogenase (EC 1.2.1.88). Genes: HD596_006709 (A0A7W9LDT4)
  L-glutamate 5-semialdehyde + NAD(+) + H2O = L-glutamate + NADH + 2 H(+) [RHEA:30235]

Pathway: L-proline degradation into L-glutamate (amino-acid degradation) in Nonomuraea jabiensis.
